Organism: Streptomyces triticagri. Proteins placed by automatic annotation (unreviewed entries).

Member: D-alanine--D-alanine ligase (EC 6.3.2.4). Genes: ddl (DY218_07155, A0A372M9X4)
  2 D-alanine + ATP = D-alanyl-D-alanine + ADP + phosphate + H(+) [RHEA:11224]
Member: UDP-N-acetylmuramate dehydrogenase (EC 1.3.1.98). Genes: murB (DY218_05380, A0A372MBN1)
  UDP-N-acetyl-alpha-D-muramate + NADP(+) = UDP-N-acetyl-3-O-(1-carboxyvinyl)-alpha-D-glucosamine + NADPH + H(+) [RHEA:12248]
Member: UDP-N-acetylmuramoyl-L-alanine--D-glutamate ligase (EC 6.3.2.9). Genes: murD (DY218_27025, A0A372LZ85)
  UDP-N-acetyl-alpha-D-muramoyl-L-alanine + D-glutamate + ATP = UDP-N-acetyl-alpha-D-muramoyl-L-alanyl-D-glutamate + ADP + phosphate + H(+) [RHEA:16429]
Member: UDP-N-acetylglucosamine 1-carboxyvinyltransferase (EC 2.5.1.7). Genes: murA (DY218_33140, A0A372LUN9)
  phosphoenolpyruvate + UDP-N-acetyl-alpha-D-glucosamine = UDP-N-acetyl-3-O-(1-carboxyvinyl)-alpha-D-glucosamine + phosphate [RHEA:18681]
Member: UDP-N-acetylmuramate--L-alanine ligase (EC 6.3.2.8). Genes: murC (DY218_24045, A0A372LZN8)
  UDP-N-acetyl-alpha-D-muramate + L-alanine + ATP = UDP-N-acetyl-alpha-D-muramoyl-L-alanine + ADP + phosphate + H(+) [RHEA:23372]
Member: UDP-N-acetylmuramoyl-L-alanyl-D-glutamate--2,6-diaminopimelate ligase (EC 6.3.2.13). Genes: murE (DY218_27010, A0A372LY28)
  UDP-N-acetyl-alpha-D-muramoyl-L-alanyl-D-glutamate + meso-2,6-diaminopimelate + ATP = UDP-N-acetyl-alpha-D-muramoyl-L-alanyl-gamma-D-glutamyl-meso-2,6-diaminopimelate + ADP + phosphate + H(+) [RHEA:23676]
Member: UDP-N-acetylmuramoyl-tripeptide--D-alanyl-D-alanine ligase (EC 6.3.2.10). Genes: murF (DY218_27015, A0A372LZ74)
  D-alanyl-D-alanine + UDP-N-acetyl-alpha-D-muramoyl-L-alanyl-gamma-D-glutamyl-meso-2,6-diaminopimelate + ATP = UDP-N-acetyl-alpha-D-muramoyl-L-alanyl-gamma-D-glutamyl-meso-2,6-diaminopimeloyl-D-alanyl-D-alanine + ADP + phosphate + H(+) [RHEA:28374]
Member: phospho-N-acetylmuramoyl-pentapeptide-transferase (EC 2.7.8.13). Genes: mraY (DY218_27020, A0A372LY22)
  UDP-N-acetyl-alpha-D-muramoyl-L-alanyl-gamma-D-glutamyl-meso-2,6-diaminopimeloyl-D-alanyl-D-alanine + di-trans,octa-cis-undecaprenyl phosphate = di-trans,octa-cis-undecaprenyl diphospho-N-acetyl-alpha-D-muramoyl-L-alanyl-D-glutamyl-meso-2,6-diaminopimeloyl-D-alanyl-D-alanine + UMP [RHEA:28386]
Member: undecaprenyldiphospho-muramoylpentapeptide beta-N-acetylglucosaminyltransferase (EC 2.4.1.227). Genes: murG (DY218_24775, A0A372LZ83), murG (DY218_27035, A0A372LZV3)
  di-trans,octa-cis-undecaprenyl diphospho-N-acetyl-alpha-D-muramoyl-L-alanyl-D-glutamyl-meso-2,6-diaminopimeloyl-D-alanyl-D-alanine + UDP-N-acetyl-alpha-D-glucosamine = di-trans,octa-cis-undecaprenyl diphospho-[N-acetyl-alpha-D-glucosaminyl-(1->4)]-N-acetyl-alpha-D-muramoyl-L-alanyl-D-glutamyl-meso-2,6-diaminopimeloyl-D-alanyl-D-alanine + UDP + H(+) [RHEA:31227]
Member: lipid II isoglutaminyl synthase (glutamine-hydrolyzing) (EC 6.3.5.13); glutaminase (EC 3.5.1.2). Genes: gatD (DY218_16180, A0A372M420)
  beta-D-GlcNAc-(1->4)-Mur2Ac(oyl-L-Ala-gamma-D-Glu-L-Lys-D-Ala-D-Ala)-di-trans,octa-cis-undecaprenyl diphosphate + L-glutamine + ATP + H2O = beta-D-GlcNAc-(1->4)-Mur2Ac(oyl-L-Ala-D-isoglutaminyl-L-Lys-D-Ala-D-Ala)-di-trans,octa-cis-undecaprenyl diphosphate + L-glutamate + ADP + phosphate + H(+) [RHEA:57928]
  L-glutamine + H2O = L-glutamate + NH4(+) [RHEA:15889]
Member: lipid II isoglutaminyl synthase (glutamine-hydrolyzing) (EC 6.3.5.13). Genes: murT (DY218_16175, A0A372M4T0)
  beta-D-GlcNAc-(1->4)-Mur2Ac(oyl-L-Ala-gamma-D-Glu-L-Lys-D-Ala-D-Ala)-di-trans,octa-cis-undecaprenyl diphosphate + L-glutamine + ATP + H2O = beta-D-GlcNAc-(1->4)-Mur2Ac(oyl-L-Ala-D-isoglutaminyl-L-Lys-D-Ala-D-Ala)-di-trans,octa-cis-undecaprenyl diphosphate + L-glutamate + ADP + phosphate + H(+) [RHEA:57928]
  beta-D-GlcNAc-(1->4)-Mur2Ac(oyl-L-Ala-gamma-D-Glu-L-Lys-D-Ala-D-Ala)-di-trans,octa-cis-undecaprenyl diphosphate + ATP = beta-D-GlcNAc-(1->4)-Mur2Ac(oyl-L-Ala-gamma-D-O-P-Glu-L-Lys-D-Ala-D-Ala)-di-trans,octa-cis-undecaprenyl diphosphate + ADP [RHEA:59488]
  beta-D-GlcNAc-(1->4)-Mur2Ac(oyl-L-Ala-gamma-D-O-P-Glu-L-Lys-D-Ala-D-Ala)-di-trans,octa-cis-undecaprenyl diphosphate + NH4(+) = beta-D-GlcNAc-(1->4)-Mur2Ac(oyl-L-Ala-D-isoglutaminyl-L-Lys-D-Ala-D-Ala)-di-trans,octa-cis-undecaprenyl diphosphate + phosphate + H(+) [RHEA:57932]
Other members. Genes: DY218_29330 (A0A372LXK8), DY218_26670 (A0A372LXX3), DY218_24305 (A0A372M0X5), DY218_23095 (A0A372M179), DY218_16025 (A0A372M437), DY218_02875 (A0A372MBG7), DY218_02880 (A0A372MBJ0)

Pathway: peptidoglycan biosynthesis (cell wall biogenesis) in Streptomyces triticagri.
